One subsystem of AGORA2 Parabacteroides goldsteinii CL02T12C30, a genome-scale metabolic model of Parabacteroides goldsteinii CL02T12C30, version 2.01: 7 reactions and 15 genes.
Reactions are grouped by the subsystem they have in other AGORA2 strains.

reaction | equation | compartment | EC | gene rule | PMID
S-Alkyl-L-cysteine S-oxide alkyl-sulfenate-lyase | S-Alkyl-L-cysteine S-oxide <-> 2-aminoacrylic acid + Alkyl sulfenate | cytoplasm | - | HMPREF1076_RS12255 or HMPREF1076_RS06415 or WP_009860764.1 or WP_007654504.1 | -
thiol-containing-reductant:hydroperoxide oxidoreductase | 2 Aryl thiol + Hydroperoxide <-> H2O + alcohol + Oxidized thiol-containing reductant (R-S-S-R) | cytoplasm | - | WP_007658577.1 or ahpC | -
2-mercaptoethanesulfonate,acetoacetate:NADP+ oxidoreductase | Acetoacetate + Coenzyme M + NADP+ <-> CO2 + NADPH + 2-(2-Oxopropylthio)ethanesulfonate | cytoplasm | - | WP_007657412.1 | -
S-Methyl-3-phospho-1-thio-D-glycerate phosphohydrolase | H2O + S-Methyl-3-phospho-1-thio-D-glycerate <-> H+ + S-Methyl-1-thio-D-glycerate + phosphate | cytoplasm | - | HMPREF1076_RS07580 or WP_007654219.1 or HMPREF1076_RS11540 or HMPREF1076_RS16585 | -
Sulfate adenyltransferase | ATP + GTP + H2O + sulfate -> 5-adenylyl sulfate(2-) + GDP + phosphate + Diphosphate | cytoplasm | 2.7.7.4 | HMPREF1076_RS19185 and HMPREF1076_RS19190 | -
Thioredoxin reductase (EC 1.8.1.9) | H+ + NADPH + Oxidized thioredoxin <-> NADP+ + Reduced thioredoxin | cytoplasm | 1.8.1.9 | HMPREF1076_RS20625 | -
Thiosulfate thiol sulfurtransferase | 2 Reduced glutathione + thiosulfate(2-) <-> Oxidized glutathione + Hydrogen sulfide + Sulfite | cytoplasm | - | K6V26_RS18765 | -

Genes: HMPREF1076_RS12255, HMPREF1076_RS06415, WP_009860764.1, WP_007654504.1, WP_007658577.1, ahpC, WP_007657412.1, HMPREF1076_RS07580, WP_007654219.1, HMPREF1076_RS11540, HMPREF1076_RS16585, HMPREF1076_RS19185, HMPREF1076_RS19190, HMPREF1076_RS20625, K6V26_RS18765

Subsystem: Sulfur metabolism